Organism: Bradyrhizobium daqingense. Proteins placed by automatic annotation (unreviewed entries).

Sub-pathway: biuret from cyanurate
Step 1 of 1: cyanuric acid amidohydrolase (EC 3.5.2.15). Genes: IQ17_03122 (A0A562LD59)
  cyanurate + H2O = 1-carboxybiuret + H(+) [RHEA:70363]

Pathway: atrazine degradation (xenobiotic degradation) in Bradyrhizobium daqingense.
